CDP-diacylglycerol biosynthesis in Paroceanicella profunda

Class: Phospholipid metabolism. Proteins placed by automatic annotation (unreviewed entries).

Sub-pathway: CDP-diacylglycerol from sn-glycerol 3-phosphate
Step 3 of 3: phosphatidate cytidylyltransferase (EC 2.7.7.41). Genes: FDP22_13665 (A0A5B8G0S4)
  a 1,2-diacyl-sn-glycero-3-phosphate + CTP + H(+) = a CDP-1,2-diacyl-sn-glycerol + diphosphate [RHEA:16229]
